Purine salvage in Clostridium colinum DSM 6011

Genome GCF_940677205.1 (Clostridia); 3 of 5 orthologous groups present.

- DeoD, Purine-nucleoside phosphorylase (COG0813; EC 2.4.2.1): NBW53_RS00995 (WP_250278266.1, 233 aa)
  (1) a purine D-ribonucleoside + phosphate = a purine nucleobase + alpha-D-ribose 1-phosphate. (2) a purine 2'-deoxy-D-ribonucleoside + phosphate = a purine nucleobase + 2-deoxy-alpha-D-ribose 1-phosphate
- Apt, Adenine/guanine phosphoribosyltransferases (COG0503; EC 2.4.2.7): NBW53_RS09045 (WP_250277932.1, 170 aa)
  AMP + diphosphate = 5-phospho-alpha-D-ribose 1-diphosphate + adenine
- HptA, Hypoxanthine-guanine phosphoribosyltransferase (COG0634; EC 2.4.2.8): NBW53_RS08255 (WP_250277800.1, 176 aa)
  IMP + diphosphate = hypoxanthine + 5-phospho-alpha-D-ribose 1-diphosphate
Not found in this genome: XapA (COG0005), Hpt1 (COG2236)
